Organism: Palleronia aestuarii. Proteins placed by automatic annotation (unreviewed entries).

Other members. Genes: LX81_01752 (A0A2W7NAU6)

Pathway: UDP-alpha-D-xylose biosynthesis (nucleotide-sugar biosynthesis) in Palleronia aestuarii.
